AGORA2 Helicobacter fennelliae MRY12 0050: genome-scale metabolic model of Helicobacter fennelliae MRY12 0050 (version 2.01)
AGORA2 reconstructs the metabolism of human-associated microbes: drafts from KBase/ModelSEED refined with the DEMETER pipeline (Heinken et al. 2023, PMID 36658342).

The model has 990 reactions, 963 metabolites and 424 genes. Metabolites by compartment: cytoplasm 811, extracellular 76, periplasm 76.
Reactions are grouped by the subsystem they have in other AGORA2 strains.

Subsystems (reactions, genes):
- Glycerophospholipid metabolism: 173, 13
- Transport, periplasmatic: 156, 0
- Fatty acid synthesis: 92, 4
- Exchange/demand reaction: 86, 97
- Cell wall biosynthesis: 31, 17
- Nucleotide interconversion: 31, 13
- Lipopolysaccharide biosynthesis: 30, 12
- Folate metabolism: 19, 10
- Peptide metabolism: 18, 4
- Arginine and proline metabolism: 17, 12
- Glycolysis/gluconeogenesis: 16, 16
- Methionine and cysteine metabolism: 15, 10
- Valine, leucine, and isoleucine metabolism: 14, 8
- Citric acid cycle: 14, 10
- Ubiquinone and other terpenoid-quinone biosynthesis: 13, 0
- Terpenoid backbone biosynthesis: 13, 6
- Histidine metabolism: 12, 12
- Aminosugar metabolism: 11, 17
- Purine synthesis: 11, 11
- Glycine, serine, alanine, and threonine metabolism: 11, 13
- NAD metabolism: 11, 6
- Phenylalanine metabolism: 11, 10
- Vitamin B2 metabolism: 10, 8
- Pyrimidine synthesis: 10, 11
- Vitamin B12 metabolism: 9, 1
- CoA synthesis: 9, 7
- Respiration: 9, 7
- Pyruvate metabolism: 8, 13
- Pentose phosphate pathway: 8, 8
- Tryptophan metabolism: 8, 7
- Heme synthesis: 8, 7
- Urea cycle: 7, 6
- Thiamine metabolism: 7, 8
- Alanine and aspartate metabolism: 7, 7
- Lysine metabolism: 7, 6
- Vitamin B6 metabolism: 6, 6
- Propanoate metabolism: 6, 6
- Fructose and mannose metabolism: 6, 6
- Glutamate metabolism: 6, 6
- Unassigned: 5, 2
- Beta-alanine metabolism: 4, 2
- Tetrahydrobiopterin metabolism: 3, 3
- Cholesterol metabolism: 3, 2
- Pyrimidine catabolism: 3, 3
- Tyrosine metabolism: 3, 5
- ROS detoxification: 3, 4
- Pentose and glucuronate interconversions: 2, 2
- Fatty acid oxidation: 2, 3
- Glutathione metabolism: 2, 4
- Biotin metabolism: 2, 3
- Nucleotide sugar metabolism: 2, 1
- Galactose metabolism: 2, 8
- tRNA Charging: 2, 2
- Glyoxylate and dicarboxylate metabolism: 2, 2
- Others: 2, 2
- Benzoate degradation: 1, 2
- Purine catabolism: 1, 1
- Nucleotide salvage pathway: 1, 1
- Phosphonate and phosphinate metabolism: 1, 1
- Aminobenzoate degradation: 1, 1
- Transport, extracellular: 1, 0
- Starch and sucrose metabolism: 1, 1
- Miscellaneous: 1, 2
- Biosynthesis of siderophore group nonribosomal peptides: 1, 1
- Oxidative phosphorylation: 1, 1
- Sulfur metabolism: 1, 1
- Reactions with no subsystem: 1, 0